Pathway: Glutathione metabolism - Paenibacillus peoriae
KEGG pathway ppeo00480
Organism: Paenibacillus peoriae (Prokaryotes > Bacteria > Bacilli > Paenibacillus)
Derived from the reference map by orthology, which does not show that the pathway is active here.
Class: Metabolism > Metabolism of other amino acids

[Reactions]
  Glutathione => Glutathione disulfide. Hydrogen peroxide + 2 Glutathione <=> Glutathione disulfide + 2 H2O (R00274, EC 1.11.1.9). Catalysed by glutathione peroxidase: ABE82_06525, ABE82_23655, ABE82_25135.
  NADP+ => NADPH. Isocitrate + NADP+ <=> 2-Oxoglutarate + CO2 + NADPH + H+ (R00267, EC 1.1.1.42). Catalysed by isocitrate dehydrogenase: ABE82_08445.
  NADP+ => NADPH. 6-Phospho-D-gluconate + NADP+ <=> D-Ribulose 5-phosphate + CO2 + NADPH + H+ (R01528, EC 1.1.1.44). Catalysed by 6-phosphogluconate dehydrogenase: ABE82_16080, ABE82_10835, ABE82_25410.
  NADP+ => NADPH. beta-D-Glucose 6-phosphate + NADP+ <=> D-Glucono-1,5-lactone 6-phosphate + NADPH + H+ (R02736, EC 1.1.1.363, 1.1.1.49). Catalysed by glucose-6-phosphate 1-dehydrogenase: ABE82_10830, ABE82_20850.
  Putrescine => Spermidine. S-Adenosylmethioninamine + Putrescine <=> 5'-Methylthioadenosine + Spermidine (R01920, EC 2.5.1.16). Catalysed by spermidine synthase: ABE82_11740, ABE82_00610.
  Cadaverine => Aminopropylcadaverine. S-Adenosylmethioninamine + Cadaverine <=> 5'-Methylthioadenosine + Aminopropylcadaverine (R08359, EC 2.5.1.16). Catalysed by spermidine synthase: ABE82_11740, ABE82_00610.

[Compounds on the reference map, across all species]
NADPH; NADP+; Acetyl-CoA; L-Glutamate; Glycine; Glutathione; Ascorbate; L-Ornithine; L-Cysteine; Glutathione disulfide; Putrescine; L-Amino acid; Spermidine; gamma-L-Glutamyl-L-cysteine; Spermine; RX; Cys-Gly; Cadaverine; 5-Oxoproline; Trypanothione; R-S-Glutathione; Trypanothione disulfide; Bis-gamma-glutamylcystine; (5-L-Glutamyl)-L-amino acid; Dehydroascorbate; S-Substituted L-cysteine; S-Substituted N-acetyl-L-cysteine; R-S-Cysteinylglycine; Glutathionylspermidine; Glutathionylspermine; Bis(glutathionyl)spermine; Bis(glutathionyl)spermine disulfide; Aminopropylcadaverine; Glutathionylaminopropylcadaverine; Homotrypanothione; Homotrypanothione disulfide; Tryparedoxin; Tryparedoxin disulfide

[Related pathways]
  Arginine biosynthesis; Alanine, aspartate and glutamate metabolism; Cysteine and methionine metabolism; Taurine and hypotaurine metabolism; Cyanoamino acid metabolism
